Fatty acid beta-oxidation in Pyrobaculum aerophilum str. IM2

Class: Lipid metabolism. Proteins placed by automatic annotation (unreviewed entries).

Other members. Genes: PAE1383 (Q8ZXA0)
